Peptidoglycan biosynthesis in Flavobacterium columnare

Class: Cell wall biogenesis. Proteins placed by automatic annotation (unreviewed entries).

Member: D-alanine--D-alanine ligase (EC 6.3.2.4). Genes: ddl (EH230_05770, A0A437U9Z7)
  2 D-alanine + ATP = D-alanyl-D-alanine + ADP + phosphate + H(+) [RHEA:11224]
Member: UDP-N-acetylmuramate dehydrogenase (EC 1.3.1.98). Genes: murB (EH230_00490, A0A2N9PAJ8)
  UDP-N-acetyl-alpha-D-muramate + NADP(+) = UDP-N-acetyl-3-O-(1-carboxyvinyl)-alpha-D-glucosamine + NADPH + H(+) [RHEA:12248]
Member: glutamate racemase (EC 5.1.1.3). Genes: murI (EH230_10495, A0A437UCD0)
  L-glutamate = D-glutamate [RHEA:12813]
Member: UDP-N-acetylmuramoyl-L-alanine--D-glutamate ligase (EC 6.3.2.9). Genes: murD (EH230_11290, A0A437UCS7)
  UDP-N-acetyl-alpha-D-muramoyl-L-alanine + D-glutamate + ATP = UDP-N-acetyl-alpha-D-muramoyl-L-alanyl-D-glutamate + ADP + phosphate + H(+) [RHEA:16429]
Member: UDP-N-acetylglucosamine 1-carboxyvinyltransferase (EC 2.5.1.7). Genes: murA (EH230_12355, A0A2N9P9N1)
  phosphoenolpyruvate + UDP-N-acetyl-alpha-D-glucosamine = UDP-N-acetyl-3-O-(1-carboxyvinyl)-alpha-D-glucosamine + phosphate [RHEA:18681]
Member: UDP-N-acetylmuramate--L-alanine ligase (EC 6.3.2.8). Genes: murC (EH230_11305, A0A437UCT9)
  UDP-N-acetyl-alpha-D-muramate + L-alanine + ATP = UDP-N-acetyl-alpha-D-muramoyl-L-alanine + ADP + phosphate + H(+) [RHEA:23372]
Member: UDP-N-acetylmuramoyl-L-alanyl-D-glutamate--2,6-diaminopimelate ligase (EC 6.3.2.13). Genes: murE (EH230_11280, A0A437UCW4)
  UDP-N-acetyl-alpha-D-muramoyl-L-alanyl-D-glutamate + meso-2,6-diaminopimelate + ATP = UDP-N-acetyl-alpha-D-muramoyl-L-alanyl-gamma-D-glutamyl-meso-2,6-diaminopimelate + ADP + phosphate + H(+) [RHEA:23676]
Member: peptidoglycan glycosyltransferase (EC 2.4.99.28). Genes: mtgA (EH230_09025, A0A437UBL5)
  [GlcNAc-(1->4)-Mur2Ac(oyl-L-Ala-gamma-D-Glu-L-Lys-D-Ala-D-Ala)](n)-di-trans,octa-cis-undecaprenyl diphosphate + beta-D-GlcNAc-(1->4)-Mur2Ac(oyl-L-Ala-gamma-D-Glu-L-Lys-D-Ala-D-Ala)-di-trans,octa-cis-undecaprenyl diphosphate = [GlcNAc-(1->4)-Mur2Ac(oyl-L-Ala-gamma-D-Glu-L-Lys-D-Ala-D-Ala)](n+1)-di-trans,octa-cis-undecaprenyl diphosphate + di-trans,octa-cis-undecaprenyl diphosphate + H(+) [RHEA:23708]
Member: UDP-N-acetylmuramoyl-tripeptide--D-alanyl-D-alanine ligase (EC 6.3.2.10). Genes: murF (EH230_13095, A0A437U7X0)
  D-alanyl-D-alanine + UDP-N-acetyl-alpha-D-muramoyl-L-alanyl-gamma-D-glutamyl-meso-2,6-diaminopimelate + ATP = UDP-N-acetyl-alpha-D-muramoyl-L-alanyl-gamma-D-glutamyl-meso-2,6-diaminopimeloyl-D-alanyl-D-alanine + ADP + phosphate + H(+) [RHEA:28374]
Member: phospho-N-acetylmuramoyl-pentapeptide-transferase (EC 2.7.8.13). Genes: mraY (EH230_11285, A0A437UCS5)
  UDP-N-acetyl-alpha-D-muramoyl-L-alanyl-gamma-D-glutamyl-meso-2,6-diaminopimeloyl-D-alanyl-D-alanine + di-trans,octa-cis-undecaprenyl phosphate = di-trans,octa-cis-undecaprenyl diphospho-N-acetyl-alpha-D-muramoyl-L-alanyl-D-glutamyl-meso-2,6-diaminopimeloyl-D-alanyl-D-alanine + UMP [RHEA:28386]
Member: undecaprenyldiphospho-muramoylpentapeptide beta-N-acetylglucosaminyltransferase (EC 2.4.1.227). Genes: murG (EH230_11300, A0A437UCY0)
  di-trans,octa-cis-undecaprenyl diphospho-N-acetyl-alpha-D-muramoyl-L-alanyl-D-glutamyl-meso-2,6-diaminopimeloyl-D-alanyl-D-alanine + UDP-N-acetyl-alpha-D-glucosamine = di-trans,octa-cis-undecaprenyl diphospho-[N-acetyl-alpha-D-glucosaminyl-(1->4)]-N-acetyl-alpha-D-muramoyl-L-alanyl-D-glutamyl-meso-2,6-diaminopimeloyl-D-alanyl-D-alanine + UDP + H(+) [RHEA:31227]
Other members. Genes: EH230_13530 (A0A437U8C1)
